Gut microbiome atlas model msp_1891: Methane metabolism
Organism: unclassified Blautia (metagenomic species pangenome msp_1891)
5 reactions.
The model file names no subsystems; reactions are grouped by the subsystem or pathway that their identifiers have in BiGG, VMH, KEGG or MetaCyc, so a group may be only a fragment of its pathway.

- H2O + CO + Oxidizedferredoxin <=> CO2 + 3 H+ + Reducedferredoxin in the cytosol. carbon-monoxide,water:ferredoxin oxidoreductase (EC 1.2.7.4), no gene assigned.
- H2O + Formylmethanofuran <=> Formate + Methanofuran in the cytosol. rxn07849 (EC 1.2.99.5), no gene assigned.
- ATP + D-fructose-6-phosphate => ADP + D-fructose-1,6-bisphosphate in the cytosol. ATP:D-fructose-6-phosphate 1-phosphotransferase (EC 2.7.1.11), no gene assigned.
- H2O + D-fructose-1,6-bisphosphate => Phosphate + H+ + D-fructose-6-phosphate in the cytosol. D-Fructose-1,6-bisphosphate 1-phosphohydrolase (EC 3.1.3.11), no gene assigned.
- D-fructose-1,6-bisphosphate <=> Glycerone-phosphate + Glyceraldehyde3-phosphate in the cytosol. D-Fructose-1,6-bisphosphate D-glyceraldehyde-3-phosphate-lyase (EC 4.1.2.13), no gene assigned.